Organism: Setaria italica
Source: MapMan bin assignment (PLAZA 5.0)

Genes assigned to this bin (1):
- Seita.1G108200

MapMan bin: Chromatin organisation > post-translational histone modification > histone deacetylation > HD1 histone deacetylase family > class-I histone deacetylase activities > SNL-HDA19 histone deacetylase complex > associated component SAP18
Identifier: 12.3.2.1.1.2.3
Parent bin: Chromatin organisation > post-translational histone modification > histone deacetylation > HD1 histone deacetylase family > class-I histone deacetylase activities > SNL-HDA19 histone deacetylase complex
